Cyanoamino acid metabolism - Spiroplasma taiwanense
KEGG pathway stai00460
Organism: Spiroplasma taiwanense (Prokaryotes > Bacteria > Mycoplasmatota > Spiroplasma)
Genes are placed on KEGG's reference pathway by orthology. The organism may not use every step.
Class: Metabolism > Metabolism of other amino acids

## Reactions
  L-Aspartate => L-Asparagine. ATP + L-Aspartate + Ammonia <=> AMP + Diphosphate + L-Asparagine (R00483, EC 6.3.1.1). Catalysed by aspartate--ammonia ligase: asnA (STAIW_v1c00190).
  Glycine <=> L-Serine. 5,10-Methylenetetrahydrofolate + Glycine + H2O <=> Tetrahydrofolate + L-Serine (R00945, EC 2.1.2.1). Catalysed by glycine hydroxymethyltransferase: glyA (STAIW_v1c01730).
